Cytoskeleton organisation > actin and tubulin folding > CCT chaperonin folding complex > subunit eta (CCT7)
Trochodendron aralioides, MapMan bin assignment (PLAZA 5.0)

Identifier: 20.3.1.7
Parent bin: Cytoskeleton organisation > actin and tubulin folding > CCT chaperonin folding complex

Genes assigned to this bin (3):
- TAR381G1107
- TAR625G0442
- TAR628G0924
